N(7)-methylguanine-tRNA biosynthesis in Balaenoptera physalus

Class: tRNA modification. Proteins placed by automatic annotation (unreviewed entries).

Member: tRNA (guanine(46)-N(7))-methyltransferase (EC 2.1.1.33). Genes: METTL1 (E2I00_009356, A0A643BUR5)
  guanosine(46) in tRNA + S-adenosyl-L-methionine = N(7)-methylguanosine(46) in tRNA + S-adenosyl-L-homocysteine [RHEA:42708]
